Organism: Canis familiaris

Inferred computationally, by protein orthology, from the curated human pathway; names of forms and residue numbers follow that pathway's proteins.

Steps (the source gives no order; links and order are inferred where one step's product is used by another):

Reaction 1: ICOS binds ICOSL/B7-H2
Equation: ICOS-1 + ICOSLG => ICOS:ICOSL
Compartment: plasma membrane
Where:
  ICOS:ICOSL = complex of ICOS-1, ICOSLG
Evidence (PubMed): 15870016, 15007255
Leads to: step 2

Reaction 2: PI3K binds ICOS
Equation: Class 1A PI3Ks [cytosol] + phospho-ICOS [plasma membrane] => ICOS:PI3K [plasma membrane]
Activated by: ICOS:ICOSL [plasma membrane]
Where:
  Class 1A PI3Ks = any of PI3K gamma, PI3K delta, PI3K alpha, PI3K beta
  PI3K gamma = complex of PI3-kinase gamma, regulatory subunit, PIK3CG
  PI3-kinase gamma, regulatory subunit = any of PIK3R5, PIK3R6
  PI3K delta = complex of PI3K-regulatory subunits, PIK3CD
  PI3K-regulatory subunits = any of PIK3R1, PIK3R2, PIK3R3 (LOC100856339)
  PI3K alpha = complex of PIK3CA, PI3K-regulatory subunits
  PI3K beta = complex of PI3K-regulatory subunits, PIK3CB
  phospho-ICOS: with O4'-phospho-L-tyrosine at 180
  ICOS:PI3K = complex of Class 1A PI3Ks, phospho-ICOS
Evidence (PubMed): 12538664, 27559335, 18641334
Leads on, in another pathway, to: PI3K phosphorylates PIP2 to PIP3

Members (11): ICOS, ICOSLG, LOC100856339, PIK3CA, PIK3CB, PIK3CD, PIK3CG, PIK3R1, PIK3R2, PIK3R5, PIK3R6

These steps make up the pathway: ICOS co-stimulation
Reactome R-CFA-9927354; GO: T cell costimulation (GO:0031295)

Part of: Costimulation by the CD28 family

Evidence (PubMed): 11343121, 27559335, 18641334